Ascorbate and aldarate metabolism - Candidatus Nitrospira kreftii
KEGG pathway nkf00053
Organism: Candidatus Nitrospira kreftii (Prokaryotes > Bacteria > Nitrospirota > Nitrospira)
Projected from a reference pathway through KEGG orthologs, so not all of it need apply to this organism.
Class: Metabolism > Carbohydrate metabolism

UDP-GlcA/GalA biosynthesis, UDP-Glc => UDP-GlcA => UDP-GalA (module M00999, complete in this genome)
1. UDP-glucose => UDP-glucuronate. UDP-glucose + H2O + 2 NAD+ <=> UDP-glucuronate + 2 NADH + 2 H+ (R00286, EC 1.1.1.22). Catalysed by UDPglucose 6-dehydrogenase: Nkreftii_000696.
2. UDP-glucuronate <=> UDP-D-galacturonate (R01385, EC 5.1.3.6). Catalysed by UDP-glucuronate 4-epimerase: Nkreftii_000813.

Modules complete in this genome
  UDP-GlcA/GalA biosynthesis, UDP-Glc => UDP-GlcA => UDP-GalA (M00999)
